Organism: Arabidopsis thaliana
Source: PlantRegMap
Method: promoter scan with the factor's binding motif, no further support

Genes with the motif in their promoter (330):
ABCG31, AIP3, AO1, APD2, APR3, ARFB1A, ARP2, ARP9, ASG1, AT1G02150, AT1G02420, AT1G06265, AT1G07850, AT1G07985, AT1G09590, AT1G11320, AT1G13360, AT1G13610, AT1G13850, AT1G14340, AT1G14810, AT1G15385, AT1G15860, AT1G16170, AT1G16180,
AT1G16635, AT1G16640, AT1G16840, AT1G18910, AT1G18940, AT1G21281, AT1G21350, AT1G21529, AT1G23160, AT1G28040, AT1G29250, AT1G31080, AT1G31130, AT1G32010, AT1G32730, AT1G32920, AT1G33490, AT1G33500, AT1G33600, AT1G37000, AT1G41820, AT1G45403, AT1G47690, AT1G47700, AT1G48700,
AT1G48720, AT1G48860, AT1G49938, AT1G49940, AT1G50140, AT1G51020, AT1G51340, AT1G55530, AT1G58150, AT1G58807, AT1G58848, AT1G59124, AT1G59218, AT1G59725, AT1G59860, AT1G62510, AT1G62730, AT1G62950, AT1G65250, AT1G66500, AT1G66510, AT1G67000, AT1G67450, AT1G68700, AT1G69250,
AT1G69660, AT1G73400, AT1G74240, AT2G03020, AT2G03565, AT2G05790, AT2G06000, AT2G06541, AT2G06667, AT2G13273, AT2G15010, AT2G15292, AT2G17170, AT2G19385, AT2G20480, AT2G20560, AT2G21810, AT2G23110, AT2G23390, AT2G23834, AT2G24513, AT2G24680, AT2G25950, AT2G26970, AT2G27580,
AT2G29600, AT2G30320, AT2G32140, AT2G33220, AT2G33760, AT2G34370, AT2G34450, AT2G34585, AT2G36940, AT2G40360, AT2G43470, AT2G44130, AT2G45320, AT3G02242, AT3G04997, AT3G05130, AT3G07090, AT3G08947, AT3G13010, AT3G13910, AT3G14981, AT3G18310, AT3G18900, AT3G22060, AT3G22090,
AT3G22910, AT3G24880, AT3G26115, AT3G26510, AT3G26855, AT3G31950, AT3G32410, AT3G43833, AT3G44140, AT3G44798, AT3G45630, AT3G46390, AT3G46585, AT3G48070, AT3G51710, AT3G52155, AT3G53330, AT3G55240, AT3G55795, AT3G56500, AT3G60470, AT3G61111, AT3G61340, AT3G61389, AT3G62260,
AT4G00980, AT4G00985, AT4G04260, AT4G13505, AT4G14300, AT4G14970, AT4G15420, AT4G16451, AT4G16460, AT4G16550, AT4G17780, AT4G18930, AT4G20840, AT4G22350, AT4G22360, AT4G27652, AT4G27890, AT4G28290, AT4G29850, AT4G32590, AT4G34412, AT4G37250, AT4G37685, AT4G38290, AT4G39600,
AT5G01460, AT5G02385, AT5G03010, AT5G03435, AT5G09910, AT5G13410, AT5G14080, AT5G14820, AT5G15040, AT5G17190, AT5G18340, AT5G22310, AT5G22390, AT5G24740, AT5G25280, AT5G28235, AT5G28920, AT5G32440, AT5G34882, AT5G36230, AT5G38190, AT5G39120, AT5G39430, AT5G40490, AT5G40600,
AT5G42470, AT5G43490, AT5G46430, AT5G47000, AT5G49040, AT5G49050, AT5G51055, AT5G54200, AT5G56040, AT5G56920, AT5G57480, AT5G58787, AT5G58790, AT5G59610, AT5G60963, AT5G60964, AT5G61820, AT5G62200, AT5G64395, AT5G64400, AT5G66052, AtCDC48B, ATCG00110, CDC48, CML37,
COPT6, CPA, cpHsc70-2, CPN10, CR88, CRK, CYCB2;2, CYP735A1, CYP96A11, DPBF2, DREB1A, DRG1, DRT111, DYW1, ECT6, EDL3, emb1688, emb2444, EXO70H4, FBA6, FER2, Fh5, FKBP15-1, FLA1, FRS3,
FUS5, GC1, GGH1, GSTU3, GSTU5, Hop2, HPA1, HSD3, HSF A4A, HSP60-2, Hsp70-2, HSP81-2, HST, IRX15, JAL22, KIS, LGT8, LOS2, LSU2, LTI65, LYK5, LZF1, MIR843, MIR850, MIRO2,
MLP165, NAC2, NDPK2, NOP10, OVA2, PAP19, PARC6, PEX7, PHB3, PNM1, PS2, PSK6, PTAC5, PUX5, QWRF9, RAB18, RABB1a, RALFL10, RANBP1, RLP5, RUB3, SAUR28, SBI1, SCL33, SCRL1,
SDR2, SHM6, SHOC1, SK14, SK18, SK19, SKIP4, SNRK2.3, SOL1, SYN1, TAF11, TAF7, TBL1, TBL15, TIL2, TOM22-I, TPX1, TRS120, TSO2, U6-1, UBL5, UCNL, UGE2, UGT74F1, VIM1,
WEB1, WR3, XK-2, XRCC3, ZAT7

Regulon: HSF A4A targets
Transcription factor gene: AT4G18880
Family: HSF
Product: heat shock transcription factor A4A
